Betaine biosynthesis via choline pathway in Morus notabilis

Class: Amine and polyamine biosynthesis. Proteins placed by automatic annotation (unreviewed entries).

Sub-pathway: betaine aldehyde from choline (monooxygenase route)
Step 1 of 1: choline monooxygenase (EC 1.14.15.7). Genes: L484_005572 (W9QVZ7)
  choline + 2 reduced [2Fe-2S]-[ferredoxin] + O2 + 2 H(+) = betaine aldehyde hydrate + 2 oxidized [2Fe-2S]-[ferredoxin] + H2O [RHEA:17769]
